Transport, extracellular in Chloroflexus islandicus isl 2
Subsystem of EMBL GEMs Chloroflexus islandicus isl 2, a genome-scale metabolic model of Chloroflexus islandicus isl 2. It holds 21 reactions and 17 genes.
The model file names no subsystems; reactions are grouped by the subsystem or pathway that their identifiers have in BiGG, VMH, KEGG or MetaCyc, so a group may be only a fragment of its pathway.

1. Acetoacetate transport via proton symport
   Acetoacetate [extracellular space] + H+ [extracellular space] <-> Acetoacetate [cytosol] + H+ [cytosol]

2. Acetaldehyde reversible transport
   Acetaldehyde [extracellular space] <-> Acetaldehyde [cytosol]
   Genes: none (spontaneous)

3. Benzoate transport (diffusion)
   Benzoate [extracellular space] <-> Benzoate [cytosol]
   Genes: none (spontaneous)

4. Choline transport via proton symport
   Choline [extracellular space] + H+ [extracellular space] <-> Choline [cytosol] + H+ [cytosol]

5. CO2 transporter via diffusion
   CO2 [extracellular space] <-> CO2 [cytosol]
   Genes: none (spontaneous)

6. M-diaminopimelic acid ABC transport
   ATP [cytosol] + H2O [cytosol] + Meso-2,6-Diaminoheptanedioate [extracellular space] -> Meso-2,6-Diaminoheptanedioate [cytosol] + ADP [cytosol] + H+ [cytosol] + Phosphate [cytosol]

7. Deoxyribose transport via ABC system
   ATP [cytosol] + H2O [cytosol] + Deoxyribose [extracellular space] -> ADP [cytosol] + H+ [cytosol] + Phosphate [cytosol] + Deoxyribose [cytosol]
   Genes: WP_066785555.1 and WP_066785560.1 and WP_066785568.1 and WP_082908933.1

8. Ethanolamine transport via diffusion  extracellular
   Ethanolamine [extracellular space] <-> Ethanolamine [cytosol]

9. Glyceraldehyde facilitated diffusion
   D-Glyceraldehyde [extracellular space] <-> D-Glyceraldehyde [cytosol]
   Genes: WP_066789661.1

10. Glycerol transport via channel
   Glycerol [cytosol] <-> Glycerol [extracellular space]
   Genes: WP_066789661.1

11. H2O transport via diffusion
   H2O [extracellular space] <-> H2O [cytosol]
   Genes: none (spontaneous)

12. H2St
   Hydrogen sulfide [extracellular space] <-> Hydrogen sulfide [cytosol]
   Genes: none (spontaneous)

13. Potassium reversible transport  via proton symport
   H+ [extracellular space] + Potassium [extracellular space] -> H+ [cytosol] + Potassium [cytosol]
   Genes: WP_066788122.1

14. Sodium proton antiporter  HNA is 11
   Sodium [cytosol] + H+ [extracellular space] -> H+ [cytosol] + Sodium [extracellular space]
   Genes: WP_066785501.1 or WP_066785503.1 or WP_066785506.1 or WP_066785507.1 or WP_066785510.1 or WP_066785513.1 or WP_066785516.1 or WP_066788670.1

15. Ammonia reversible transport
   Ammonium [extracellular space] <-> Ammonium [cytosol]
   Genes: WP_066784020.1 (can also be spontaneous)

16. O2 transport  diffusion
   O2 [extracellular space] <-> O2 [cytosol]
   Genes: none (spontaneous)

17. Pyridoxine transport via diffusion
   Pyridoxine [extracellular space] <-> Pyridoxine [cytosol]

18. SO4t4 2
   2 Sodium [extracellular space] + Sulfate [extracellular space] -> 2 Sodium [cytosol] + Sulfate [cytosol]
   Genes: WP_066789706.1

19. Spermidine transport out via proton antiport
   Spermidine [cytosol] + H+ [extracellular space] -> H+ [cytosol] + Spermidine [extracellular space]
   Genes: WP_066783567.1

20. Thiamine transport in via proton symport
   H+ [extracellular space] + Thiamin [extracellular space] -> H+ [cytosol] + Thiamin [cytosol]

21. Urea transport via facilitate diffusion
   Urea [extracellular space] <-> Urea [cytosol]
   Genes: WP_066789661.1